Naphthalene degradation - Salimicrobium sp. PL1-032A
KEGG pathway sapl00626
Organism: Salimicrobium sp. PL1-032A (Prokaryotes > Bacteria > Bacilli > Salimicrobium)
Projected from a reference pathway through KEGG orthologs, so not all of it need apply to this organism.
Only part of this genome's gene assignments is listed here.
Class: Metabolism > Xenobiotics biodegradation and metabolism

Reactions:
- 1-Hydroxymethylnaphthalene => 1-Naphthaldehyde. 1-Hydroxymethylnaphthalene + NAD+ <=> 1-Naphthaldehyde + NADH + H+ (R06917, EC 1.1.1.1). Catalysed by alcohol dehydrogenase, propanol-preferring: adhP (U0355_01145).
- (2-Naphthyl)methanol => 2-Naphthaldehyde. (2-Naphthyl)methanol + NAD+ <=> 2-Naphthaldehyde + NADH + H+ (R06927, EC 1.1.1.1). Catalysed by alcohol dehydrogenase, propanol-preferring: adhP.
